One subsystem of EMBL GEMs Nonlabens ulvanivorans PLR, a genome-scale metabolic model of Nonlabens ulvanivorans PLR: 18 reactions and 13 genes.
The model file names no subsystems; reactions are grouped by the subsystem or pathway that their identifiers have in BiGG, VMH, KEGG or MetaCyc, so a group may be only a fragment of its pathway.

- Acetyl-CoA + L-Homoserine ⇌ CoA + O Acetyl L homoserine in the cytosol. Homoserine O trans acetylase (EC 2.3.1.31), encoded by WP_036582532.1 or WP_036582534.1.
- Hydrogen sulfide + O Acetyl L homoserine → Acetate + H+ + L-Homocysteine in the cytosol. O acetylhomoserine  thiol  lyase (EC 2.5.1.49), encoded by WP_036582534.1 or WP_036582769.1.
- S-Adenosyl-L-homocysteine + H2O ⇌ Adenosine + L-Homocysteine in the cytosol. Adenosylhomocysteinase (EC 3.3.1.1), encoded by ahcY [WP_036583610_1].
- L-Homocysteine + L-Serine → L-Cystathionine + H2O in the cytosol. Cystathionine beta synthase (EC 4.2.1.22), encoded by WP_036579057.1 or WP_036582261.1.
- L-Cystathionine + H2O → 2-Oxobutanoate + L-Cysteine + Ammonium in the cytosol. Cystathionine g lyase (EC 4.4.1.1), encoded by WP_036582769.1.
- L-Cysteine + O Acetyl L homoserine → Acetate + L-Cystathionine + H+ in the cytosol. Metb1 (EC 2.5.1.48), encoded by WP_036582769.1.
- L-Cystathionine + H2O → L-Homocysteine + Ammonium + Pyruvate in the cytosol. Cystathionine b-lyase (EC 4.4.1.8), encoded by WP_036582534.1.
- L-Cysteine + O-Succinyl-L-homoserine → L-Cystathionine + H+ + Succinate in the cytosol. O-succinylhomoserine lyase (L-cysteine) (EC 2.5.1.48), encoded by WP_036582534.1 or WP_036582769.1.
- L-Homoserine + Succinyl-CoA → CoA + O-Succinyl-L-homoserine in the cytosol. Homoserine O-succinyltransferase (EC 2.3.1.46), no gene assigned.
- Hydrogen sulfide + O-Succinyl-L-homoserine → H+ + L-Homocysteine + Succinate in the cytosol. O-succinylhomoserine lyase (H2S) (EC 2.5.1.48), encoded by WP_036582534.1 or WP_036582769.1.
- H2O + O-Succinyl-L-homoserine → 2-Oxobutanoate + H+ + Ammonium + Succinate in the cytosol. O succinylhomoserine lyase  elimination   reversible (EC 4.2.99.9), encoded by WP_036582769.1.
- S-Adenosyl-L-methionine + Cytosine ⇌ S-Adenosyl-L-homocysteine + H+ + 5-Methylcytosine in the cytosol. Cytosine 5 methyltransferase (EC 2.1.1.37), no gene assigned.
- ATP + H2O + L-Methionine → S-Adenosyl-L-methionine + Phosphate + Diphosphate in the cytosol. Methionine adenosyltransferase (EC 2.5.1.6), encoded by WP_036582537.1.
- H2O + L-Methionine → 2-Oxobutanoate + Ammonium + Methanethiol in the cytosol. Methionine g lyase (EC 4.4.1.11), encoded by WP_036583107.1.
- Hydrogen peroxide + L-Methionine → H2O + L-Methionine Sulfoxide in the cytosol. Methionine oxidation (spontaneous), spontaneous (no gene).
- L-Methionine Sulfoxide + Reduced thioredoxin → H2O + L-Methionine + Oxidized thioredoxin in the cytosol. L-methionine-S-oxide reductase (EC 1.8.4.14), encoded by WP_036579090.1 or (WP_036579090.1 and WP_036582587.1) or (WP_036579090.1 and WP_036582727.1) or (WP_036579090.1 and WP_081866625.1).
- Hydrogen peroxide + L-Methionine → H2O + L-methionine-R-sulfoxide in the cytosol. Methionine oxidation 2 (spontaneous), spontaneous (no gene).
- L-methionine-R-sulfoxide + Reduced thioredoxin → H2O + L-Methionine + Oxidized thioredoxin in the cytosol. L-methionine-R-sulfoxide reductase (EC 1.8.4.14), encoded by WP_036579090.1 or WP_036581139.1 or (WP_036581139.1 and WP_036582587.1) or (WP_036581139.1 and WP_036582727.1).

Subsystem: Methionine Metabolism